Fatty acid biosynthesis in Hoskinsella hominis

Class: Lipid metabolism. Proteins placed by automatic annotation (unreviewed entries).

Member: beta-ketoacyl-[acyl-carrier-protein] synthase III (EC 2.3.1.180). Genes: fabH (H9Q80_13120, A0A7G9GK66)
  malonyl-[ACP] + acetyl-CoA + H(+) = 3-oxobutanoyl-[ACP] + CO2 + CoA [RHEA:12080]
Member: 3-oxoacyl-[acyl-carrier-protein] reductase (EC 1.1.1.100). Genes: fabG (H9Q80_13140, A0A7G9GK70)
  a (3R)-hydroxyacyl-[ACP] + NADP(+) = a 3-oxoacyl-[ACP] + NADPH + H(+) [RHEA:17397]
Member: beta-ketoacyl-[acyl-carrier-protein] synthase I (EC 2.3.1.41); beta-ketoacyl-[acyl-carrier-protein] synthase II (EC 2.3.1.179). Genes: fabF (H9Q80_13145, A0A7G9GK71)
  a fatty acyl-[ACP] + malonyl-[ACP] + H(+) = a 3-oxoacyl-[ACP] + holo-[ACP] + CO2 [RHEA:22836]
  (9Z)-hexadecenoyl-[ACP] + malonyl-[ACP] + H(+) = 3-oxo-(11Z)-octadecenoyl-[ACP] + holo-[ACP] + CO2 [RHEA:55040]
Other members. Genes: acpP (H9Q80_13095, A0A7G9GK61), H9Q80_13100 (A0A7G9GK62)
